Organism: Kitasatospora gansuensis. Proteins placed by automatic annotation (unreviewed entries).

Other members. Genes: F4556_001397 (A0A7W7S9C2)

Pathway: L-phenylalanine degradation (amino-acid degradation) in Kitasatospora gansuensis.
